# Fatty acid biosynthesis - Chryseobacterium gleum
KEGG pathway cgle00061
Organism: Chryseobacterium gleum (Prokaryotes > Bacteria > Bacteroidota > Chryseobacterium)
Genes are placed on KEGG's reference pathway by orthology. The organism may not use every step.
Class: Metabolism > Lipid metabolism

Fatty acid biosynthesis, elongation (module M00083, complete in this genome)
1) Acetyl-[acyl-carrier protein] + Malonyl-[acyl-carrier protein] => Acetoacetyl-[acp]. Acetyl-[acyl-carrier protein] + Malonyl-[acyl-carrier protein] <=> Acetoacetyl-[acp] + CO2 + Acyl-carrier protein (R04355, EC 2.3.1.179, 2.3.1.41). Catalysed by 3-oxoacyl-[acyl-carrier-protein] synthase I: fabB (NCTC11432_02978); 3-oxoacyl-[acyl-carrier-protein] synthase II: fabF_1 (NCTC11432_02771), fabF_3 (NCTC11432_02964), fabF_4 (NCTC11432_03555).
2) Acetoacetyl-[acp] <=> (3R)-3-Hydroxybutanoyl-[acyl-carrier protein]. (3R)-3-Hydroxybutanoyl-[acyl-carrier protein] + NADP+ <=> Acetoacetyl-[acp] + NADPH + H+ (R04533, EC 1.1.1.100). Catalysed by 3-oxoacyl-[acyl-carrier protein] reductase: fabG_1 (NCTC11432_00161), fabG_3 (NCTC11432_00525), fabG_8 (NCTC11432_02979), fabG_9 (NCTC11432_03315), fabG_10 (NCTC11432_03845).
3) (3R)-3-Hydroxybutanoyl-[acyl-carrier protein] <=> But-2-enoyl-[acyl-carrier protein]. (3R)-3-Hydroxybutanoyl-[acyl-carrier protein] <=> But-2-enoyl-[acyl-carrier protein] + H2O (R04428, EC 4.2.1.59). Catalysed by 3-hydroxyacyl-[acyl-carrier-protein] dehydratase: NCTC11432_02954, NCTC11432_02955, NCTC11432_02969; UDP-3-O-[3-hydroxymyristoyl] N-acetylglucosamine deacetylase / 3-hydroxyacyl-[acyl-carrier-protein] dehydratase: lpxC (NCTC11432_02290).
4) But-2-enoyl-[acyl-carrier protein] <=> Butyryl-[acp]. Butyryl-[acp] + NAD+ <=> But-2-enoyl-[acyl-carrier protein] + NADH + H+ (R04429, EC 1.3.1.9). Catalysed by enoyl-[acyl-carrier protein] reductase I: fabI (NCTC11432_00330); enoyl-[acyl-carrier protein] reductase II: NCTC11432_04942. Alternatively: Butyryl-[acp] + NADP+ <=> But-2-enoyl-[acyl-carrier protein] + NADPH + H+ (R04430, EC 1.3.1.10). Catalysed by enoyl-[acyl-carrier protein] reductase I: fabI.
5) Butyryl-[acp] + Malonyl-[acyl-carrier protein] => 3-Oxohexanoyl-[acp]. Butyryl-[acp] + Malonyl-[acyl-carrier protein] <=> 3-Oxohexanoyl-[acp] + CO2 + Acyl-carrier protein (R04952, EC 2.3.1.179, 2.3.1.41). Catalysed by 3-oxoacyl-[acyl-carrier-protein] synthase I: fabB; 3-oxoacyl-[acyl-carrier-protein] synthase II: fabF_1, fabF_3, fabF_4.
6) 3-Oxohexanoyl-[acp] <=> (3R)-3-Hydroxyhexanoyl-[acyl-carrier protein]. (3R)-3-Hydroxyhexanoyl-[acyl-carrier protein] + NADP+ <=> 3-Oxohexanoyl-[acp] + NADPH + H+ (R04953, EC 1.1.1.100). Catalysed by 3-oxoacyl-[acyl-carrier protein] reductase: fabG_1, fabG_3, fabG_8, fabG_9, fabG_10.
7) (3R)-3-Hydroxyhexanoyl-[acyl-carrier protein] <=> trans-Hex-2-enoyl-[acp]. (3R)-3-Hydroxyhexanoyl-[acyl-carrier protein] <=> trans-Hex-2-enoyl-[acp] + H2O (R04954, EC 4.2.1.59). Catalysed by 3-hydroxyacyl-[acyl-carrier-protein] dehydratase: NCTC11432_02954, NCTC11432_02955, NCTC11432_02969; UDP-3-O-[3-hydroxymyristoyl] N-acetylglucosamine deacetylase / 3-hydroxyacyl-[acyl-carrier-protein] dehydratase: lpxC.
8) trans-Hex-2-enoyl-[acp] <=> Hexanoyl-[acp]. Hexanoyl-[acp] + NAD+ <=> trans-Hex-2-enoyl-[acp] + NADH + H+ (R04955, EC 1.3.1.9). Catalysed by enoyl-[acyl-carrier protein] reductase I: fabI; enoyl-[acyl-carrier protein] reductase II: NCTC11432_04942. Alternatively: Hexanoyl-[acp] + NADP+ <=> trans-Hex-2-enoyl-[acp] + NADPH + H+ (R04956, EC 1.3.1.10). Catalysed by enoyl-[acyl-carrier protein] reductase I: fabI.
9) Hexanoyl-[acp] + Malonyl-[acyl-carrier protein] => 3-Oxooctanoyl-[acp]. Hexanoyl-[acp] + Malonyl-[acyl-carrier protein] <=> 3-Oxooctanoyl-[acp] + CO2 + Acyl-carrier protein (R04957, EC 2.3.1.179, 2.3.1.41). Catalysed by 3-oxoacyl-[acyl-carrier-protein] synthase I: fabB; 3-oxoacyl-[acyl-carrier-protein] synthase II: fabF_1, fabF_3, fabF_4.
10) 3-Oxooctanoyl-[acp] <=> (3R)-3-Hydroxyoctanoyl-[acyl-carrier protein]. (3R)-3-Hydroxyoctanoyl-[acyl-carrier protein] + NADP+ <=> 3-Oxooctanoyl-[acp] + NADPH + H+ (R04536, EC 1.1.1.100). Catalysed by 3-oxoacyl-[acyl-carrier protein] reductase: fabG_1, fabG_3, fabG_8, fabG_9, fabG_10.
11) (3R)-3-Hydroxyoctanoyl-[acyl-carrier protein] <=> trans-Oct-2-enoyl-[acp]. (3R)-3-Hydroxyoctanoyl-[acyl-carrier protein] <=> trans-Oct-2-enoyl-[acp] + H2O (R04537, EC 4.2.1.59). Catalysed by 3-hydroxyacyl-[acyl-carrier-protein] dehydratase: NCTC11432_02954, NCTC11432_02955, NCTC11432_02969; UDP-3-O-[3-hydroxymyristoyl] N-acetylglucosamine deacetylase / 3-hydroxyacyl-[acyl-carrier-protein] dehydratase: lpxC.
12) trans-Oct-2-enoyl-[acp] <=> Octanoyl-[acp]. Octanoyl-[acp] + NAD+ <=> trans-Oct-2-enoyl-[acp] + NADH + H+ (R04958, EC 1.3.1.9). Catalysed by enoyl-[acyl-carrier protein] reductase I: fabI; enoyl-[acyl-carrier protein] reductase II: NCTC11432_04942. Alternatively: Octanoyl-[acp] + NADP+ <=> trans-Oct-2-enoyl-[acp] + NADPH + H+ (R04959, EC 1.3.1.10). Catalysed by enoyl-[acyl-carrier protein] reductase I: fabI.
13) Octanoyl-[acp] + Malonyl-[acyl-carrier protein] => 3-Oxodecanoyl-[acp]. Octanoyl-[acp] + Malonyl-[acyl-carrier protein] <=> 3-Oxodecanoyl-[acp] + CO2 + Acyl-carrier protein (R04960, EC 2.3.1.179, 2.3.1.41). Catalysed by 3-oxoacyl-[acyl-carrier-protein] synthase I: fabB; 3-oxoacyl-[acyl-carrier-protein] synthase II: fabF_1, fabF_3, fabF_4.
14) 3-Oxodecanoyl-[acp] <=> (3R)-3-Hydroxydecanoyl-[acyl-carrier protein]. (3R)-3-Hydroxydecanoyl-[acyl-carrier protein] + NADP+ <=> 3-Oxodecanoyl-[acp] + NADPH (R04534, EC 1.1.1.100). Catalysed by 3-oxoacyl-[acyl-carrier protein] reductase: fabG_1, fabG_3, fabG_8, fabG_9, fabG_10.
15) (3R)-3-Hydroxydecanoyl-[acyl-carrier protein] <=> trans-Dec-2-enoyl-[acp]. (3R)-3-Hydroxydecanoyl-[acyl-carrier protein] <=> trans-Dec-2-enoyl-[acp] + H2O (R04535, EC 4.2.1.59). Catalysed by 3-hydroxyacyl-[acyl-carrier-protein] dehydratase: NCTC11432_02954, NCTC11432_02955, NCTC11432_02969; UDP-3-O-[3-hydroxymyristoyl] N-acetylglucosamine deacetylase / 3-hydroxyacyl-[acyl-carrier-protein] dehydratase: lpxC.
16) trans-Dec-2-enoyl-[acp] <=> Decanoyl-[acp]. Decanoyl-[acp] + NAD+ <=> trans-Dec-2-enoyl-[acp] + NADH + H+ (R04961, EC 1.3.1.9). Catalysed by enoyl-[acyl-carrier protein] reductase I: fabI; enoyl-[acyl-carrier protein] reductase II: NCTC11432_04942. Alternatively: Decanoyl-[acp] + NADP+ <=> trans-Dec-2-enoyl-[acp] + NADPH + H+ (R04962, EC 1.3.1.10). Catalysed by enoyl-[acyl-carrier protein] reductase I: fabI.
17) Decanoyl-[acp] + Malonyl-[acyl-carrier protein] => 3-Oxododecanoyl-[acp]. Decanoyl-[acp] + Malonyl-[acyl-carrier protein] <=> 3-Oxododecanoyl-[acp] + CO2 + Acyl-carrier protein (R04963, EC 2.3.1.179, 2.3.1.41). Catalysed by 3-oxoacyl-[acyl-carrier-protein] synthase I: fabB; 3-oxoacyl-[acyl-carrier-protein] synthase II: fabF_1, fabF_3, fabF_4.
18) 3-Oxododecanoyl-[acp] <=> (3R)-3-Hydroxydodecanoyl-[acyl-carrier protein]. (3R)-3-Hydroxydodecanoyl-[acyl-carrier protein] + NADP+ <=> 3-Oxododecanoyl-[acp] + NADPH + H+ (R04964, EC 1.1.1.100). Catalysed by 3-oxoacyl-[acyl-carrier protein] reductase: fabG_1, fabG_3, fabG_8, fabG_9, fabG_10.
19) (3R)-3-Hydroxydodecanoyl-[acyl-carrier protein] <=> trans-Dodec-2-enoyl-[acp]. (3R)-3-Hydroxydodecanoyl-[acyl-carrier protein] <=> trans-Dodec-2-enoyl-[acp] + H2O (R04965, EC 4.2.1.59). Catalysed by 3-hydroxyacyl-[acyl-carrier-protein] dehydratase: NCTC11432_02954, NCTC11432_02955, NCTC11432_02969; UDP-3-O-[3-hydroxymyristoyl] N-acetylglucosamine deacetylase / 3-hydroxyacyl-[acyl-carrier-protein] dehydratase: lpxC.
20) trans-Dodec-2-enoyl-[acp] <=> Dodecanoyl-[acyl-carrier protein]. Dodecanoyl-[acyl-carrier protein] + NAD+ <=> trans-Dodec-2-enoyl-[acp] + NADH + H+ (R04724, EC 1.3.1.9). Catalysed by enoyl-[acyl-carrier protein] reductase I: fabI; enoyl-[acyl-carrier protein] reductase II: NCTC11432_04942. Alternatively: Dodecanoyl-[acyl-carrier protein] + NADP+ <=> trans-Dodec-2-enoyl-[acp] + NADPH + H+ (R04725, EC 1.3.1.10). Catalysed by enoyl-[acyl-carrier protein] reductase I: fabI.
21) Dodecanoyl-[acyl-carrier protein] + Malonyl-[acyl-carrier protein] => 3-Oxotetradecanoyl-[acp]. Dodecanoyl-[acyl-carrier protein] + Malonyl-[acyl-carrier protein] <=> 3-Oxotetradecanoyl-[acp] + CO2 + Acyl-carrier protein (R04726, EC 2.3.1.179, 2.3.1.41). Catalysed by 3-oxoacyl-[acyl-carrier-protein] synthase I: fabB; 3-oxoacyl-[acyl-carrier-protein] synthase II: fabF_1, fabF_3, fabF_4.
22) 3-Oxotetradecanoyl-[acp] <=> (3R)-3-Hydroxytetradecanoyl-[acyl-carrier protein]. (3R)-3-Hydroxytetradecanoyl-[acyl-carrier protein] + NADP+ <=> 3-Oxotetradecanoyl-[acp] + NADPH + H+ (R04566, EC 1.1.1.100). Catalysed by 3-oxoacyl-[acyl-carrier protein] reductase: fabG_1, fabG_3, fabG_8, fabG_9, fabG_10.
23) (3R)-3-Hydroxytetradecanoyl-[acyl-carrier protein] <=> trans-Tetradec-2-enoyl-[acp]. (3R)-3-Hydroxytetradecanoyl-[acyl-carrier protein] <=> trans-Tetradec-2-enoyl-[acp] + H2O (R04568, EC 4.2.1.59). Catalysed by 3-hydroxyacyl-[acyl-carrier-protein] dehydratase: NCTC11432_02954, NCTC11432_02955, NCTC11432_02969; UDP-3-O-[3-hydroxymyristoyl] N-acetylglucosamine deacetylase / 3-hydroxyacyl-[acyl-carrier-protein] dehydratase: lpxC.
24) trans-Tetradec-2-enoyl-[acp] <=> Tetradecanoyl-[acp]. Tetradecanoyl-[acp] + NAD+ <=> trans-Tetradec-2-enoyl-[acp] + NADH + H+ (R04966, EC 1.3.1.9). Catalysed by enoyl-[acyl-carrier protein] reductase I: fabI; enoyl-[acyl-carrier protein] reductase II: NCTC11432_04942. Alternatively: Tetradecanoyl-[acp] + NADP+ <=> trans-Tetradec-2-enoyl-[acp] + NADPH + H+ (R04967, EC 1.3.1.10). Catalysed by enoyl-[acyl-carrier protein] reductase I: fabI.
25) Tetradecanoyl-[acp] + Malonyl-[acyl-carrier protein] => 3-Oxohexadecanoyl-[acp]. Tetradecanoyl-[acp] + Malonyl-[acyl-carrier protein] <=> 3-Oxohexadecanoyl-[acp] + CO2 + Acyl-carrier protein (R04968, EC 2.3.1.179, 2.3.1.41). Catalysed by 3-oxoacyl-[acyl-carrier-protein] synthase I: fabB; 3-oxoacyl-[acyl-carrier-protein] synthase II: fabF_1, fabF_3, fabF_4.
26) 3-Oxohexadecanoyl-[acp] <=> (3R)-3-Hydroxypalmitoyl-[acyl-carrier protein]. (3R)-3-Hydroxypalmitoyl-[acyl-carrier protein] + NADP+ <=> 3-Oxohexadecanoyl-[acp] + NADPH + H+ (R04543, EC 1.1.1.100). Catalysed by 3-oxoacyl-[acyl-carrier protein] reductase: fabG_1, fabG_3, fabG_8, fabG_9, fabG_10.
27) (3R)-3-Hydroxypalmitoyl-[acyl-carrier protein] <=> trans-Hexadec-2-enoyl-[acp]. (3R)-3-Hydroxypalmitoyl-[acyl-carrier protein] <=> trans-Hexadec-2-enoyl-[acp] + H2O (R04544, EC 4.2.1.59). Catalysed by 3-hydroxyacyl-[acyl-carrier-protein] dehydratase: NCTC11432_02954, NCTC11432_02955, NCTC11432_02969; UDP-3-O-[3-hydroxymyristoyl] N-acetylglucosamine deacetylase / 3-hydroxyacyl-[acyl-carrier-protein] dehydratase: lpxC.
28) trans-Hexadec-2-enoyl-[acp] <=> Hexadecanoyl-[acp]. Hexadecanoyl-[acp] + NAD+ <=> trans-Hexadec-2-enoyl-[acp] + NADH + H+ (R04969, EC 1.3.1.9). Catalysed by enoyl-[acyl-carrier protein] reductase I: fabI; enoyl-[acyl-carrier protein] reductase II: NCTC11432_04942. Alternatively: Hexadecanoyl-[acp] + NADP+ <=> trans-Hexadec-2-enoyl-[acp] + NADPH + H+ (R04970, EC 1.3.1.10). Catalysed by enoyl-[acyl-carrier protein] reductase I: fabI.

Fatty acid biosynthesis, initiation (module M00082, complete in this genome)
1) Acetyl-CoA <=> Malonyl-CoA. ATP + Acetyl-CoA + HCO3- <=> ADP + Orthophosphate + Malonyl-CoA (R00742, EC 6.4.1.2). Catalysed by acetyl-CoA carboxylase, biotin carboxylase subunit: accC (NCTC11432_02853); acetyl-CoA carboxylase carboxyl transferase subunit alpha: accA (NCTC11432_02870); acetyl-CoA carboxylase carboxyl transferase subunit beta: accD (NCTC11432_03366); acetyl-CoA carboxylase biotin carboxyl carrier protein: accB (NCTC11432_02852).
2) Malonyl-CoA => Malonyl-[acyl-carrier protein]. Malonyl-CoA + Acyl-carrier protein <=> CoA + Malonyl-[acyl-carrier protein] (R01626, EC 2.3.1.39). Catalysed by [acyl-carrier-protein] S-malonyltransferase: fabD (NCTC11432_03694).
3) From the substrate of step 1: Acetyl-CoA => Acetyl-[acyl-carrier protein]. Reaction R01624. No gene is listed for this step.
4) Acetyl-[acyl-carrier protein] + Malonyl-[acyl-carrier protein] => Acetoacetyl-[acp]. Reaction R04355 (fabB, fabF_1, fabF_3, fabF_4), as in step 1 of module M00083.
Alternative to steps 3-4: Acetyl-CoA + Malonyl-[acyl-carrier protein] => Acetoacetyl-[acp]. Acetyl-CoA + Malonyl-[acyl-carrier protein] <=> Acetoacetyl-[acp] + CoA + CO2 (R10707, EC 2.3.1.180). Catalysed by 3-oxoacyl-[acyl-carrier-protein] synthase III: fabH_1 (NCTC11432_00448), fabH_2 (NCTC11432_00668), fabH_3 (NCTC11432_01905), fabH_4 (NCTC11432_02953), fabH_5 (NCTC11432_03653), fabH_6 (NCTC11432_05290).

Further reactions
Hexadecanoic acid => Palmitoyl-CoA. ATP + Hexadecanoic acid + CoA <=> AMP + Palmitoyl-CoA + Diphosphate (R01280, EC 6.2.1.3). Catalysed by long-chain-fatty-acid---CoA ligase: NCTC11432_01951, NCTC11432_05165.
Acyl-[acyl-carrier protein] + Malonyl-[acyl-carrier protein] => 3-Oxoacyl-[acyl-carrier protein]. Acyl-[acyl-carrier protein] + Malonyl-[acyl-carrier protein] <=> 3-Oxoacyl-[acyl-carrier protein] + CO2 + Acyl-carrier protein (R02768, EC 2.3.1.179, 2.3.1.41). Catalysed by 3-oxoacyl-[acyl-carrier-protein] synthase I: fabB; 3-oxoacyl-[acyl-carrier-protein] synthase II: fabF_1, fabF_3, fabF_4.
3-Oxoacyl-[acyl-carrier protein] <=> (3R)-3-Hydroxyacyl-[acyl-carrier protein]. (3R)-3-Hydroxyacyl-[acyl-carrier protein] + NADP+ <=> 3-Oxoacyl-[acyl-carrier protein] + NADPH + H+ (R02767, EC 1.1.1.100). Catalysed by 3-oxoacyl-[acyl-carrier protein] reductase: fabG_1, fabG_3, fabG_8, fabG_9, fabG_10.
(3R)-3-Hydroxyacyl-[acyl-carrier protein] <=> trans-2,3-Dehydroacyl-[acyl-carrier protein]. (3R)-3-Hydroxyacyl-[acyl-carrier protein] <=> trans-2,3-Dehydroacyl-[acyl-carrier protein] + H2O (R10208, EC 4.2.1.59). Catalysed by 3-hydroxyacyl-[acyl-carrier-protein] dehydratase: NCTC11432_02954, NCTC11432_02955, NCTC11432_02969; UDP-3-O-[3-hydroxymyristoyl] N-acetylglucosamine deacetylase / 3-hydroxyacyl-[acyl-carrier-protein] dehydratase: lpxC.
trans-2,3-Dehydroacyl-[acyl-carrier protein] <=> Acyl-[acyl-carrier protein]. Acyl-[acyl-carrier protein] + NAD+ <=> trans-2,3-Dehydroacyl-[acyl-carrier protein] + NADH + H+ (R01403, EC 1.3.1.9). Catalysed by enoyl-[acyl-carrier protein] reductase I: fabI; enoyl-[acyl-carrier protein] reductase II: NCTC11432_04942.
trans-2,3-Dehydroacyl-[acyl-carrier protein] <=> Acyl-[acyl-carrier protein]. Acyl-[acyl-carrier protein] + NADP+ <=> trans-2,3-Dehydroacyl-[acyl-carrier protein] + NADPH + H+ (R01404, EC 1.3.1.10). Catalysed by enoyl-[acyl-carrier protein] reductase I: fabI.
Hexadecanoyl-[acp] + Malonyl-[acyl-carrier protein] => 3-Oxostearoyl-[acp]. Hexadecanoyl-[acp] + Malonyl-[acyl-carrier protein] <=> 3-Oxostearoyl-[acp] + Acyl-carrier protein + CO2 (R07762, EC 2.3.1.179, 2.3.1.41). Catalysed by 3-oxoacyl-[acyl-carrier-protein] synthase I: fabB; 3-oxoacyl-[acyl-carrier-protein] synthase II: fabF_1, fabF_3, fabF_4.
3-Oxostearoyl-[acp] <=> (3R)-3-Hydroxyoctadecanoyl-[acyl-carrier protein]. 3-Oxostearoyl-[acp] + NADPH + H+ <=> (3R)-3-Hydroxyoctadecanoyl-[acyl-carrier protein] + NADP+ (R07763, EC 1.1.1.100). Catalysed by 3-oxoacyl-[acyl-carrier protein] reductase: fabG_1, fabG_3, fabG_8, fabG_9, fabG_10.
(3R)-3-Hydroxyoctadecanoyl-[acyl-carrier protein] <=> (2E)-Octadecenoyl-[acp]. (3R)-3-Hydroxyoctadecanoyl-[acyl-carrier protein] <=> (2E)-Octadecenoyl-[acp] + H2O (R07764, EC 2.3.1.-, 4.2.1.-). Catalysed by 3-hydroxyacyl-[acyl-carrier-protein] dehydratase: NCTC11432_02954, NCTC11432_02955, NCTC11432_02969.
(2E)-Octadecenoyl-[acp] <=> Octadecanoyl-[acyl-carrier protein]. (2E)-Octadecenoyl-[acp] + NADH + H+ <=> Octadecanoyl-[acyl-carrier protein] + NAD+ (R07765, EC 1.3.1.9). Catalysed by enoyl-[acyl-carrier protein] reductase I: fabI; enoyl-[acyl-carrier protein] reductase II: NCTC11432_04942.
Octadecanoyl-[acyl-carrier protein] => Oleoyl-[acyl-carrier protein]. Octadecanoyl-[acyl-carrier protein] + 2 Reduced ferredoxin + Oxygen + 2 H+ <=> Oleoyl-[acyl-carrier protein] + 2 Oxidized ferredoxin + 2 H2O (R03370, EC 1.14.19.2). Catalysed by acyl-[acyl-carrier protein] desaturase: desA1 (NCTC11432_00347).
Hexadecanoyl-[acp] => Hexadecenoyl-[acyl-carrier protein]. Hexadecanoyl-[acp] + 2 Reduced ferredoxin + Oxygen + 2 H+ <=> Hexadecenoyl-[acyl-carrier protein] + 2 Oxidized ferredoxin + 2 H2O (R08161, EC 1.14.19.2). Catalysed by acyl-[acyl-carrier protein] desaturase: desA1.
Long-chain fatty acid => Long-chain acyl-CoA. ATP + Long-chain fatty acid + CoA <=> AMP + Diphosphate + Long-chain acyl-CoA (R00390, EC 6.2.1.3). Catalysed by long-chain-fatty-acid---CoA ligase: NCTC11432_01951, NCTC11432_05165.

Other genes on the map
NCTC11432_01851: acyl carrier protein [K02078]
acpP_1 (NCTC11432_02770): Acyl carrier protein [K02078]
NCTC11432_02963: acyl carrier protein [K02078]
acpP_2 (NCTC11432_02977): Acyl carrier protein [K02078]
NCTC11432_03654: Uncharacterised protein [K02078]

Modules complete in this genome
beta-Oxidation, acyl-CoA synthesis (M00086)
Fatty acid biosynthesis, initiation (M00082)
Fatty acid biosynthesis, elongation (M00083)
